A KEGG organism pathway
Organism: Methylacidiphilum kamchatkense (Prokaryotes > Bacteria > Verrucomicrobiota > Methylacidiphilum)
The steps and any description are KEGG's general ones. This genome's genes are matched to them by orthology.

Genes
* kam1_555: anthranilate synthase component I [K01657; EC 4.1.3.27]
* kam1_556: anthranilate synthase component II [K01658; EC 4.1.3.27]
* kam1_1370: 3-deoxy-D-arabinoheptulosonate-7-phosphate synthase [K01626; EC 2.5.1.54]
* kam1_1550: two-component system KDP operon response regulator KdpE [K07667]
* kam1_139: glutamate decarboxylase [K01580; EC 4.1.1.15]
* kam1_704: diaminohydroxyphosphoribosylaminopyrimidine deaminase [K11752; EC 3.5.4.26, 1.1.1.193]
* kam1_931: NodT family efflux transporter outer membrane factor (OMF) lipoprotein [K18139]
* kam1_1046: oligopeptide transport system substrate-binding protein [K15580]
* kam1_604: peptide/nickel transport system permease protein/oligopeptide transport system permease protein [K15581]
* kam1_603: peptide/nickel transport system permease protein/oligopeptide transport system permease protein [K15582]
* kam1_193: peptide/nickel transport system substrate-binding protein [K02035]
* dppB (kam1_199): peptide/nickel transport system permease protein [K02033]
* kam1_198: peptide/nickel transport system permease protein [K02034]
* kam1_197: peptide/nickel transport system ATP-binding protein [K02031]
* kam1_196: peptide/nickel transport system ATP-binding protein/oligopeptide transport system ATP-binding protein [K02032]
* kam1_955: YidC/Oxa1 family membrane protein insertase [K03217]
* kam1_383: preprotein translocase SecF subunit/protein-export membrane protein SecD [K12257]
* kam1_868: preprotein translocase subunit SecE [K03073]
* kam1_1047: preprotein translocase subunit SecG [K03075]
* kam1_817: protein translocase subunit secY/sec61 alpha [K03076]
* yajC (kam1_381): preprotein translocase subunit YajC [K03210]
* kam1_1604: preprotein translocase subunit SecA [K03070; EC 7.4.2.8]
* kam1_703: fused signal recognition particle receptor [K03110]
* kam1_1266: signal recognition particle subunit FFH/SRP54 (srp54) [K03106; EC 3.6.5.4]

This pathway is Quorum sensing - Methylacidiphilum kamchatkense.
KEGG pathway mkc02024
Class: Cellular Processes > Cellular community - prokaryotes

Quorum sensing (QS) is a regulatory system that allows bacteria to share information about cell density and adjust gene expression accordingly. All QS bacteria produce and release chemical signal molecules called autoinducers (AIs) that increase in concentration as a function of cell density. The most commonly studied AIs belong to one of the following three categories: acylated homoserine lactones, also referred to as AI-1, used by Gram-negative bacteria; peptide signals, used by Gram-positive bacteria; and AI-2, used by both Gram-negative and Gram-positive bacteria. QS can be divided into at least 4 steps: production of AIs by the bacterial cell; release of AIs, either actively or passively, into the surrounding environment; recognition of AIs by specific receptors; and leading to changes in gene regulation once they exceed a threshold concentration. The processes controlled by QS include virulence, competence, conjugation, antibiotic production, motility, sporulation, and biofilm formation.
